# Arginine biosynthesis - Paraburkholderia xenovorans LB400
KEGG pathway bxe00220
Organism: Paraburkholderia xenovorans LB400 (Prokaryotes > Bacteria > Betaproteobacteria > Paraburkholderia)
Genes are placed on KEGG's reference pathway by orthology. The organism may not use every step.
Class: Metabolism > Amino acid metabolism

Ornithine biosynthesis, glutamate => ornithine (module M00028, complete in this genome)
1) L-Glutamate => N-Acetyl-L-glutamate. Acetyl-CoA + L-Glutamate <=> CoA + N-Acetyl-L-glutamate (R00259, EC 2.3.1.1). Catalysed by glutamate N-acetyltransferase / amino-acid N-acetyltransferase: Bxe_A0496; amino-acid N-acetyltransferase: Bxe_A1512.
2) N-Acetyl-L-glutamate => N-Acetyl-L-glutamate 5-phosphate. ATP + N-Acetyl-L-glutamate <=> ADP + N-Acetyl-L-glutamate 5-phosphate (R02649, EC 2.7.2.8). Catalysed by acetylglutamate kinase: Bxe_A4385.
3) N-Acetyl-L-glutamate 5-phosphate => N-Acetyl-L-glutamate 5-semialdehyde. N-Acetyl-L-glutamate 5-semialdehyde + Orthophosphate + NADP+ <=> N-Acetyl-L-glutamate 5-phosphate + NADPH + H+ (R03443, EC 1.2.1.38). Catalysed by N-acetyl-gamma-glutamyl-phosphate reductase: Bxe_A0277.
4) N-Acetyl-L-glutamate 5-semialdehyde => N-Acetylornithine. N-Acetylornithine + 2-Oxoglutarate <=> N-Acetyl-L-glutamate 5-semialdehyde + L-Glutamate (R02283, EC 2.6.1.11). Catalysed by acetylornithine/N-succinyldiaminopimelate aminotransferase: Bxe_A0827.
5) N-Acetylornithine => L-Ornithine. N-Acetylornithine + H2O <=> Acetate + L-Ornithine (R00669, EC 3.5.1.16). Catalysed by acetylornithine deacetylase: Bxe_A2314, Bxe_A3463, Bxe_C1312. Alternatively: N-Acetylornithine + L-Glutamate <=> L-Ornithine + N-Acetyl-L-glutamate (R02282, EC 2.3.1.35). Catalysed by glutamate N-acetyltransferase / amino-acid N-acetyltransferase: Bxe_A0496.

Arginine biosynthesis, ornithine => arginine (module M00844, complete in this genome)
1) Carbamoyl phosphate + L-Ornithine => L-Citrulline. Carbamoyl phosphate + L-Ornithine <=> Orthophosphate + L-Citrulline (R01398, EC 2.1.3.3). Catalysed by ornithine carbamoyltransferase: Bxe_A0757, Bxe_A1876, Bxe_C0747.
2) L-Citrulline + L-Aspartate => N-(L-Arginino)succinate. ATP + L-Citrulline + L-Aspartate <=> AMP + Diphosphate + N-(L-Arginino)succinate (R01954, EC 6.3.4.5). Catalysed by argininosuccinate synthase: Bxe_A0756.
3) N-(L-Arginino)succinate => L-Arginine + Fumarate. N-(L-Arginino)succinate <=> Fumarate + L-Arginine (R01086, EC 4.3.2.1). Catalysed by argininosuccinate lyase: Bxe_A3415.

Ornithine-ammonia cycle (module M00978, partly present)
1) Ammonia => L-Glutamine. ATP + L-Glutamate + Ammonia <=> ADP + Orthophosphate + L-Glutamine (R00253, EC 6.3.1.2). Catalysed by glutamine synthetase: Bxe_A1522, Bxe_B0942.
2) L-Glutamine => Carbamoyl phosphate. 2 ATP + L-Glutamine + HCO3- + H2O <=> 2 ADP + Orthophosphate + L-Glutamate + Carbamoyl phosphate (R00575, EC 6.3.5.5). Catalysed by carbamoyl-phosphate synthase large subunit: Bxe_A1257; carbamoyl-phosphate synthase small subunit: Bxe_A1256.
3) Carbamoyl phosphate => L-Citrulline. Reaction R01398 (Bxe_A0757, Bxe_A1876, Bxe_C0747), as in step 1 of module M00844.
4) L-Citrulline => N-(L-Arginino)succinate. Reaction R01954 (Bxe_A0756), as in step 2 of module M00844.
5) N-(L-Arginino)succinate => L-Arginine. Reaction R01086 (Bxe_A3415), as in step 3 of module M00844.
6) L-Arginine => CO2 + Ammonia. Reaction R13308. No gene is listed for this step.

Further reactions
N-Acetyl-L-citrulline => L-Citrulline. N-Acetyl-L-citrulline + H2O <=> Acetate + L-Citrulline (R09107, EC 3.5.1.16). Catalysed by acetylornithine deacetylase: Bxe_A2314, Bxe_A3463, Bxe_C1312.
L-Glutamate <=> Ammonia. L-Glutamate + NAD+ + H2O <=> 2-Oxoglutarate + Ammonia + NADH + H+ (R00243, EC 1.4.1.2, 1.4.1.3). Catalysed by glutamate dehydrogenase (NAD(P)+): Bxe_A0596; glutamate dehydrogenase: Bxe_B0842.
Ammonia <=> Carbamoyl phosphate. ATP + Ammonia + HCO3- <=> ADP + Carbamoyl phosphate + H2O (R00150, EC 2.7.2.2). Catalysed by carbamate kinase: Bxe_A1875, Bxe_C0748.
L-Glutamate <=> Ammonia. L-Glutamate + NADP+ + H2O <=> 2-Oxoglutarate + Ammonia + NADPH + H+ (R00248, EC 1.4.1.3). Catalysed by glutamate dehydrogenase (NAD(P)+): Bxe_A0596.
L-Arginine <=> L-Citrulline. L-Arginine + H2O <=> L-Citrulline + Ammonia (R00552, EC 3.5.3.6). Catalysed by arginine deiminase: Bxe_A1877, Bxe_C0746.
L-Glutamine => Ammonia. L-Glutamine + H2O <=> L-Glutamate + Ammonia (R00256, EC 3.5.1.2, 3.5.1.38, 6.3.5.5). Catalysed by glutaminase: Bxe_B1127; carbamoyl-phosphate synthase large subunit: Bxe_A1257; carbamoyl-phosphate synthase small subunit: Bxe_A1256; glutamin-(asparagin-)ase: Bxe_B2492.
Urea <=> Urea-1-carboxylate. ATP + Urea + HCO3- <=> ADP + Orthophosphate + Urea-1-carboxylate (R00774, EC 6.3.4.6). Catalysed by urea/guanidine carboxylase: Bxe_B1384.
Urea-1-carboxylate => CO2. Urea-1-carboxylate + H2O <=> 2 CO2 + 2 Ammonia (R00005, EC 3.5.1.54). Catalysed by allophanate hydrolase: Bxe_B1367, Bxe_B1385.
Urea => Ammonia + HCO3-. Urea + 2 H2O <=> HCO3- + 2 Ammonia (R13420, EC 3.5.1.5). Catalysed by urease subunit alpha: Bxe_A3694; urease subunit beta: Bxe_A3693; urease subunit gamma: Bxe_A3692.
2-Oxoglutarate => L-Glutamate. L-Alanine + 2-Oxoglutarate <=> Pyruvate + L-Glutamate (R00258, EC 2.6.1.2). Catalysed by alanine-synthesizing transaminase: Bxe_A2382.

Compounds on the reference map, across all species
CO2; Ammonia; L-Glutamate; 2-Oxoglutarate; L-Aspartate; L-Arginine; L-Glutamine; L-Ornithine; Urea; Fumarate; Carbamoyl phosphate; HCO3-; L-Citrulline; N-Acetylornithine; N-Acetyl-L-glutamate; Urea-1-carboxylate; N-Acetyl-L-glutamate 5-semialdehyde; N-(L-Arginino)succinate; N-Acetyl-L-glutamate 5-phosphate; N-Acetyl-L-citrulline; LysW-L-glutamate; LysW-L-glutamyl 5-phosphate; LysW-L-glutamate 5-semialdehyde; LysW-L-ornithine

Modules complete in this genome
Ornithine biosynthesis, glutamate => ornithine (M00028)
Arginine biosynthesis, ornithine => arginine (M00844)

Related pathways
Citrate cycle (TCA cycle); Pyrimidine metabolism; Alanine, aspartate and glutamate metabolism; Arginine and proline metabolism; D-Amino acid metabolism; Nitrogen metabolism
